Glycolysis in Gallibacterium genomosp. 2

Class: Carbohydrate degradation. Proteins placed by automatic annotation (unreviewed entries).

Sub-pathway: D-glyceraldehyde 3-phosphate and glycerone phosphate from D-glucose
Step 2 of 4: glucose-6-phosphate isomerase (EC 5.3.1.9). Genes: pgi (P375_03960, A0A0A2XQJ0)
  alpha-D-glucose 6-phosphate = beta-D-fructose 6-phosphate [RHEA:11816]
Step 3 of 4: 6-phosphofructokinase (EC 2.7.1.11). Genes: pfkA (P375_09460, A0A0A2XIM7)
  beta-D-fructose 6-phosphate + ATP = beta-D-fructose 1,6-bisphosphate + ADP + H(+) [RHEA:16109]
Step 4 of 4: fructose-bisphosphate aldolase (EC 4.1.2.13). Genes: P375_06985 (A0A0A2XHI8)
  beta-D-fructose 1,6-bisphosphate = D-glyceraldehyde 3-phosphate + dihydroxyacetone phosphate [RHEA:14729]

Sub-pathway: D-glyceraldehyde 3-phosphate from glycerone phosphate
Step 1 of 1: triose-phosphate isomerase (EC 5.3.1.1). Genes: tpiA (P375_03885, A0A0A2XKP5)
  D-glyceraldehyde 3-phosphate = dihydroxyacetone phosphate [RHEA:18585]

Sub-pathway: pyruvate from D-glyceraldehyde 3-phosphate
Step 2 of 5: phosphoglycerate kinase (EC 2.7.2.3). Genes: pgk (P375_06980, A0A0A2XMD1)
  (2R)-3-phosphoglycerate + ATP = (2R)-3-phospho-glyceroyl phosphate + ADP [RHEA:14801]
Step 3 of 5: phosphoglycerate mutase (2,3-diphosphoglycerate-dependent) (EC 5.4.2.11); phosphoglycerate mutase (2,3-diphosphoglycerate-independent) (EC 5.4.2.12). Genes: gpmA (P375_01625, A0A0A2XV35)
  (2R)-2-phosphoglycerate = (2R)-3-phosphoglycerate [RHEA:15901]
Step 4 of 5: phosphopyruvate hydratase (EC 4.2.1.11). Genes: eno (P375_04595, A0A0A2XKE9)
  (2R)-2-phosphoglycerate = phosphoenolpyruvate + H2O [RHEA:10164]
Step 5 of 5: pyruvate kinase (EC 2.7.1.40). Genes: P375_00075 (A0A0A2XRF7)
  pyruvate + ATP = phosphoenolpyruvate + ADP + H(+) [RHEA:18157]
